One subsystem of EMBL GEMs Polynucleobacter asymbioticus QLW P1DMWA 1, a genome-scale metabolic model of Polynucleobacter asymbioticus QLW P1DMWA 1: 12 reactions and 9 genes.
The model file names no subsystems; reactions are grouped by the subsystem or pathway that their identifiers have in BiGG, VMH, KEGG or MetaCyc, so a group may be only a fragment of its pathway.

1. Alkaline phosphatase  Dihydroneopterin, EC 3.1.3.1
   2-Amino-4-hydroxy-6-(erythro-1,2,3-trihydroxypropyl)dihydropteridine triphosphate + 3 H2O → Dihydroneopterin + 2 H+ + 3 Phosphate  (cytosol)
   Genes: WP_011903429.1

2. Glycolaldehyde dehydrogenase, EC 1.2.1.21
   Glycolaldehyde + H2O + NAD+ → Glycolate + 2 H+ + NADH  (cytosol)
   Genes: WP_011902504.1

3. 2-amino-4-hydroxy-6-hydroxymethyldihydropteridine diphosphokinase
   ATP + 2 Amino 4 hydroxy 6 hydroxymethyl 7 8 dihydropteridine → AMP + H+ + 2 Amino 4 hydroxy 6 hydroxymethyl 7 8 dihydropteridine diphosphate  (cytosol)
   Genes: WP_011903602.1

4. Dihydropteroate synthase, EC 2.5.1.15
   4-Aminobenzoate + 2 Amino 4 hydroxy 6 hydroxymethyl 7 8 dihydropteridine diphosphate → Dihydropteroate + Diphosphate  (cytosol)
   Genes: WP_011902853.1 or WP_011903602.1

5. Methylenetetrahydrofolate dehydrogenase (NADP), EC 1.5.1.5
   5,10-Methylenetetrahydrofolate + NADP+ ⇌ 5,10-Methenyltetrahydrofolate + NADPH  (cytosol)
   Genes: WP_011902574.1

6. Methenyltetrahydrofolate cyclohydrolase, EC 3.5.4.9
   H2O + 5,10-Methenyltetrahydrofolate ⇌ 10-Formyltetrahydrofolate + H+  (cytosol)
   Genes: WP_011902574.1

7. Formyltetrahydrofolate deformylase, EC 3.5.1.10
   10-Formyltetrahydrofolate + H2O → Formate + H+ + 5,6,7,8-Tetrahydrofolate  (cytosol)
   Genes: WP_011902994.1

8. Tetrahydrofolate aminomethyltransferase, EC 2.1.2.10
   H2O + 5,10-Methenyltetrahydrofolate → 5-Formyltetrahydrofolate + H+  (cytosol)
   Genes: WP_011902125.1

9. Aminomethyltransferase, EC 2.1.2.10
   5-Formyltetrahydrofolate + H+ → H2O + 5,10-Methenyltetrahydrofolate  (cytosol)

10. 5 10 methylenetetrahydrofolatereductase  NADPH, EC 1.5.1.20
   2 H+ + 5,10-Methylenetetrahydrofolate + NADPH → 5-Methyltetrahydrofolate + NADP+  (cytosol)
   Genes: WP_011903835.1

11. Dihydrofolate reductase
   7,8-Dihydrofolate + NADP+ ⇌ NADPH + Folate  (cytosol)
   Genes: WP_011902225.1

12. Folate reductase, EC 1.5.1.3
   NADPH + Folate → 7,8-Dihydrofolate + NADP+  (cytosol)
   Genes: WP_011902225.1

Genes: WP_011903429.1, WP_011902225.1, WP_011902853.1, WP_011903602.1, WP_011902994.1, WP_011902504.1, WP_011902574.1, WP_011903835.1, WP_011902125.1

Subsystem: Folate Metabolism